CDP-diacylglycerol biosynthesis in Dacryopinax primogenitus

Class: Phospholipid metabolism. Proteins placed by automatic annotation (unreviewed entries).

Sub-pathway: CDP-diacylglycerol from sn-glycerol 3-phosphate
Step 3 of 3: phosphatidate cytidylyltransferase (EC 2.7.7.41). Genes: DACRYDRAFT_87598 (M5GFS4)
  a 1,2-diacyl-sn-glycero-3-phosphate + CTP + H(+) = a CDP-1,2-diacyl-sn-glycerol + diphosphate [RHEA:16229]

Not placed at a step:
Other members. Genes: DACRYDRAFT_24293 (M5FPR0)
